arginine degradation VII (arginase 3 pathway)

Organism: Solanum tuberosum
Source: PotatoCyc_SGN Gramene table (computationally predicted pathway/genome database)
The source copy stores no step order; order and directions below are inferred from shared metabolites.

Reactions in order:
1. H2O + L-arginine => urea + L-ornithine (EC 3.5.3.1; ARGINASE-RXN)
   enzyme: ARGINASE, encoded by SGNU270638
2. 2 H+ + urea + H2O => 2 ammonium + CO2 (EC 3.5.1.5; UREASE-RXN)
   enzyme: UREASE, encoded by SGNU272866, SGNU288597

Genes (3): SGNU270638, SGNU272866, SGNU288597

Identifier: ARG-GLU-PWY
Pathway class: L-arginine Degradation
Linked pathways: L-proline -> proline degradation I; urea -> urea degradation II
Evidence in the reference record: computational
